# Zeatin biosynthesis - Prunus avium (sweet cherry)
KEGG pathway pavi00908
Organism: Prunus avium (sweet cherry) (Eukaryotes > Plants > Eudicots > Rose family)
Projected from a reference pathway through KEGG orthologs, so not all of it need apply to this organism.
Class: Metabolism > Metabolism of terpenoids and polyketides

[Reactions]
  Dimethylallyl diphosphate + tRNA => tRNA containing 6-isopentenyladenosine. Dimethylallyl diphosphate + tRNA adenine <=> Diphosphate + tRNA containing 6-isopentenyladenosine (R01122, EC 2.5.1.75). Catalysed by tRNA dimethylallyltransferase: 110771778, IPT9 (110773006), IPT2 (110773772).
  UDP-glucose + cis-Zeatin => O-beta-D-Glucopyranosyl-cis-zeatin + UDP. UDP-glucose + cis-Zeatin <=> UDP + O-beta-D-Glucopyranosyl-cis-zeatin (R07260, EC 2.4.1.215). Catalysed by cis-zeatin O-glucosyltransferase: 110767554.
  Dimethylallyl diphosphate + AMP => N6-(delta2-Isopentenyl)-adenosine 5'-monophosphate. Dimethylallyl diphosphate + AMP <=> Diphosphate + N6-(delta2-Isopentenyl)-adenosine 5'-monophosphate (R04038, EC 2.5.1.27). Catalysed by adenylate dimethylallyltransferase (cytokinin synthase): IPT3 (110749856), IPT5 (110750473), 110759012, 110764088, 110766135.
  N6-(delta2-Isopentenyl)-adenosine 5'-monophosphate => trans-Zeatin riboside monophosphate. N6-(delta2-Isopentenyl)-adenosine 5'-monophosphate + [Reduced NADPH---hemoprotein reductase] + Oxygen <=> trans-Zeatin riboside monophosphate + [Oxidized NADPH---hemoprotein reductase] + H2O (R08055). Catalysed by cytokinin trans-hydroxylase: 110758242.
  Dihydrozeatin + UDP-glucose => UDP + Dihydrozeatin-O-glucoside. Dihydrozeatin + UDP-glucose <=> Dihydrozeatin-O-glucoside + UDP (R08076, EC 2.4.1.-). Catalysed by UDP-glucosyltransferase 73C: 110747835, 110763173, 110763179, 110763188, 110763199, 110763210, 110763301.
  N6-(Delta2-Isopentenyl)-adenine => 3-Methyl-2-butenal + Adenine. N6-(Delta2-Isopentenyl)-adenine + H2O + Acceptor <=> Adenine + 3-Methyl-2-butenal + Reduced acceptor (R05708, EC 1.5.99.12). Catalysed by cytokinin dehydrogenase: 110749240, 110749268, CKX7 (110749425), CKX6 (110756141), CKX5 (110771543), 110773015.
  Dimethylallyl diphosphate + ATP => Isopentenyladenosine-5'-triphosphate. Dimethylallyl diphosphate + ATP <=> Isopentenyladenosine-5'-triphosphate + Diphosphate (R08051, EC 2.5.1.112). Catalysed by adenylate dimethylallyltransferase (cytokinin synthase): IPT3, IPT5, 110759012, 110764088, 110766135.
  Isopentenyladenosine-5'-triphosphate => trans-Zeatin riboside triphosphate. Isopentenyladenosine-5'-triphosphate + [Reduced NADPH---hemoprotein reductase] + Oxygen <=> trans-Zeatin riboside triphosphate + [Oxidized NADPH---hemoprotein reductase] + H2O (R08053). Catalysed by cytokinin trans-hydroxylase: 110758242.
  Isopentenyladenosine-5'-diphosphate => trans-Zeatin riboside diphosphate. Isopentenyladenosine-5'-diphosphate + [Reduced NADPH---hemoprotein reductase] + Oxygen <=> trans-Zeatin riboside diphosphate + [Oxidized NADPH---hemoprotein reductase] + H2O (R08054). Catalysed by cytokinin trans-hydroxylase: 110758242.
  Dimethylallyl diphosphate + ADP => Isopentenyladenosine-5'-diphosphate. Dimethylallyl diphosphate + ADP <=> Isopentenyladenosine-5'-diphosphate + Diphosphate (R08052, EC 2.5.1.112). Catalysed by adenylate dimethylallyltransferase (cytokinin synthase): IPT3, IPT5, 110759012, 110764088, 110766135.
